Pyrimidine biosynthesis in Corynebacterium diphtheriae NCTC11397

Genome GCF_001457455.1 (Actinomycetota); 8 of 10 orthologous groups present.

- PyrB, Asparta (COG0540; Hte carbamoyltransferase, catalytic subunit): AT687_RS06455 (WP_003851649.1, 313 aa)
- AllB, Dihydroorotase (COG0044; EC 3.5.2.3): AT687_RS06450 (WP_014306934.1, 448 aa)
- PyrD, Dihydroorotate dehydrogenase (COG0167; EC 1.3.5.2): AT687_RS06120 (WP_014319090.1, 371 aa)
- PyrE, Orotate phosphoribosyltransferase (COG0461; EC 2.4.2.10): AT687_RS10195 (WP_014319414.1, 177 aa)
- PyrF, Orotidine-5'-phosphate decarboxylase (COG0284; EC 4.1.1.23): AT687_RS06435 (WP_014306932.1, 282 aa)
- Adk, Adenylate kinase (COG0563; EC 2.7.4.3): AT687_RS02310 (WP_014318691.1, 181 aa), AT687_RS04175 (WP_014306741.1, 152 aa)
- PyrH, Uridylate kinase (COG0528; EC 2.7.4.22): AT687_RS07370 (WP_014308456.1, 243 aa)
- Ndk, Nucleoside diphosphate kinase (COG0105; EC 2.7.4.6): AT687_RS08650 (WP_014319257.1, 136 aa)
Not found in this genome: PyrC (COG0418), PyrG (COG0504)
